Other glycan degradation - Mannheimia granulomatis
KEGG pathway mgra00511
Organism: Mannheimia granulomatis (Prokaryotes > Bacteria > other Gammaproteobacteria > Mannheimia)
Derived from the reference map by orthology, which does not show that the pathway is active here.
Only part of this genome's gene assignments is listed here.
Class: Metabolism > Glycan biosynthesis and metabolism

Genes:
  A4G16_08030: beta-galactosidase [K01190; EC 3.2.1.23]
